# External stimuli response > pathogen > effector-triggered immunity (ETI) network > RIN4-RPM1 immune signalling

Organism: Lactuca sativa
Source: MapMan bin assignment (PLAZA 5.0)

External stimuli response > pathogen > effector-triggered immunity (ETI) network > RIN4-RPM1 immune signalling > RPM1-interacting factor (RIN4) (4):
Lsat_1_v5_gn_2_46760, Lsat_1_v5_gn_4_62941, Lsat_1_v5_gn_6_60701, Lsat_1_v5_gn_9_15261

External stimuli response > pathogen > effector-triggered immunity (ETI) network > RIN4-RPM1 immune signalling > RIN4-protein kinase (RIPK) (2):
- Lsat_1_v5_gn_8_85560
- Lsat_1_v5_gn_5_140541

External stimuli response > pathogen > effector-triggered immunity (ETI) network > RIN4-RPM1 immune signalling > RIN4-regulatory factor (GCN4) (2):
Lsat_1_v5_gn_0_441, Lsat_1_v5_gn_3_33421

Identifier: 26.9.2.2
Parent bin: External stimuli response > pathogen > effector-triggered immunity (ETI) network
Child terms with annotated genes: External stimuli response > pathogen > effector-triggered immunity (ETI) network > RIN4-RPM1 immune signalling > RPM1-interacting factor (RIN4) (4); External stimuli response > pathogen > effector-triggered immunity (ETI) network > RIN4-RPM1 immune signalling > RIN4-protein kinase (RIPK) (2); External stimuli response > pathogen > effector-triggered immunity (ETI) network > RIN4-RPM1 immune signalling > RIN4-regulatory factor (GCN4) (2)
